# C5-Branched dibasic acid metabolism - Acinetobacter wanghuae
KEGG pathway awg00660
Organism: Acinetobacter wanghuae (Prokaryotes > Bacteria > other Gammaproteobacteria > Acinetobacter)
Projected from a reference pathway through KEGG orthologs, so not all of it need apply to this organism.
Class: Metabolism > Carbohydrate metabolism

## Isoleucine biosynthesis, pyruvate => 2-oxobutanoate (module M00535, partly present)
(1) Pyruvate => (R)-2-Methylmalate. Reaction R07399. No gene is listed for this step.
(2) (R)-2-Methylmalate <=> 2-Methylmaleate. (R)-2-Methylmalate <=> 2-Methylmaleate + H2O (R03896, EC 4.2.1.35). Catalysed by 3-isopropylmalate/(R)-2-methylmalate dehydratase large subunit: leuC (GFH30_01820); 3-isopropylmalate/(R)-2-methylmalate dehydratase small subunit: leuD (GFH30_01825).
(3) 2-Methylmaleate <=> D-erythro-3-Methylmalate. 2-Methylmaleate + H2O <=> D-erythro-3-Methylmalate (R03898, EC 4.2.1.35). Catalysed by 3-isopropylmalate/(R)-2-methylmalate dehydratase large subunit: leuC; 3-isopropylmalate/(R)-2-methylmalate dehydratase small subunit: leuD.
(4) D-erythro-3-Methylmalate <=> 2-Oxobutanoate. 2-Oxobutanoate + CO2 + NADH + H+ <=> D-erythro-3-Methylmalate + NAD+ (R00994, EC 1.1.1.85). Catalysed by 3-isopropylmalate dehydrogenase: leuB (GFH30_01835).

## Further reactions
  Pyruvate => (S)-2-Acetolactate. (S)-2-Acetolactate + CO2 <=> 2 Pyruvate (R00226, EC 2.2.1.6). Catalysed by acetolactate synthase I/II/III large subunit: GFH30_02270; acetolactate synthase I/III small subunit: ilvN (GFH30_02275).
  Itaconate <=> Itaconyl-CoA. ATP + Itaconate + CoA <=> ADP + Orthophosphate + Itaconyl-CoA (R02404, EC 6.2.1.5). Catalysed by succinyl-CoA synthetase alpha subunit: sucD (GFH30_03900); succinyl-CoA synthetase beta subunit: sucC (GFH30_03895).

## Compounds on the reference map, across all species
Pyruvate; Acetyl-CoA; L-Glutamate; 2-Oxoglutarate; Acetate; Glyoxylate; Propanoyl-CoA; 2-Oxobutanoate; cis-Aconitate; Itaconate; Itaconyl-CoA; 4-Methylene-L-glutamate; (R)-Acetoin; (3S)-Citramalyl-CoA; 4-Methylene-L-glutamine; Mesaconate; 2-Methylmaleate; trans-Aconitate; (R)-2-Methylmalate; (S)-2-Methylmalate; 2-Hydroxyglutarate; Propanoyl phosphate; L-threo-3-Methylaspartate; (S)-2-Acetolactate; L-erythro-3-Methylmalyl-CoA; 2-Methylfumaryl-CoA; L-threo-3-Methylmalate; Methyloxaloacetate; D-threo-3-Methylmalate; D-erythro-3-Methylmalate; Parapyruvate; 4-Hydroxy-4-methylglutamate; 4-Methylene-2-oxoglutarate; 4-Methyl-L-glutamate; 2-Hydroxyparaconate

## Related pathways
  Glycolysis / Gluconeogenesis; Citrate cycle (TCA cycle); Alanine, aspartate and glutamate metabolism; Valine, leucine and isoleucine biosynthesis; Pyruvate metabolism; Propanoate metabolism; Nicotinate and nicotinamide metabolism
